One subsystem of EMBL GEMs Methylomicrobium buryatense 5G, a genome-scale metabolic model of Methylomicrobium buryatense 5G: 28 reactions and 24 genes.
The model file names no subsystems; reactions are grouped by the subsystem or pathway that their identifiers have in BiGG, VMH, KEGG or MetaCyc, so a group may be only a fragment of its pathway.

reaction | equation | compartment | EC | gene rule | PMID
D-alanine-D-alanine dipeptidase | D-Alanyl-D-alanine + H2O => 2 D-Alanine | cytosol | 3.4.13.22 | WP_017839229.1 | -
Murein D,D-endopeptidase (murein5px4p) (periplasm) | H2O + Two disacharide linked murein units, pentapeptide crosslinked tetrapeptide (A2pm->D-ala) (middle of chain) => Two linked disacharide pentapeptide and tetrapeptide murein units (uncrosslinked, middle of chain) | periplasm | - | WP_017839090.1 or WP_017839401.1 or WP_017841303.1 | -
Murein D,D-endopeptidase (murein4px4px4p) (periplasm) | H2O + Three disacharide linked murein units (tetrapeptide crosslinked tetrapeptide (A2pm->D-ala) & tetrapeptide corsslinked tetrapeptide (A2pm->D-ala)) (middle of chain) => Three disacharide linked murein units (tetrapeptide crosslinked tetrapeptide (A2pm->D-ala), one uncrosslinked tetrapaptide) (middle of chain) | periplasm | - | WP_017839090.1 or WP_017839401.1 or WP_017841303.1 | -
Murein lytic transglycosylase (murein4px4p4p) (periplasm) | Three disacharide linked murein units (tetrapeptide crosslinked tetrapeptide (A2pm->D-ala), one uncrosslinked tetrapaptide) (middle of chain) => N-Acetyl-D-glucosamine(anhydrous)N-Acetylmuramyl-tetrapeptide + Two disacharide linked murein units, tetrapeptide corsslinked tetrapeptide (A2pm->D-ala) (middle of chain) | periplasm | - | WP_017838708.1 or WP_017839566.1 or WP_017839699.1 or WP_017841840.1 or WP_017842422.1 or WP_017842432.1 | -
N-Acetyl-D-glucosamine(anhydrous)N-Acetylmuramyl-tetrapeptide amidase (periplasm) | N-Acetyl-D-glucosamine(anhydrous)N-Acetylmuramyl-tetrapeptide + H2O => L-alanine-D-glutamate-meso-2,6-diaminoheptanedioate-D-alanine + N-Acetyl-D-glucosamine(anhydrous)N-Acetylmuramic acid | periplasm | - | WP_017839319.1 | -
Tetrapeptide (LalaDgluMdapDala) transport via ABC system (periplasm) | ATP [cytosol] + H2O [cytosol] + L-alanine-D-glutamate-meso-2,6-diaminoheptanedioate-D-alanine [periplasm] => L-alanine-D-glutamate-meso-2,6-diaminoheptanedioate-D-alanine [cytosol] + ADP [cytosol] + H+ [cytosol] + Phosphate [cytosol] | several | - | - | -
UDP-N-acetylmuramate:L-alanyl-gamma-D-glutamyl-meso-diaminopimelate-D-alanine ligase | L-alanine-D-glutamate-meso-2,6-diaminoheptanedioate-D-alanine + ATP + UDP-N-acetylmuramate => ADP + H+ + Phosphate + UDP-N-acetylmuramoyl-L-alanyl-D-gamma-glutamyl-meso-2,6-diaminopimelate-D-alanine | cytosol | - | WP_040575339.1 | -
UDP-N-acetylmuramoyl-L-alanyl-D-gamma-glutamyl-meso-2,6-diaminopimelate-D-alanine L,D-carboxypeptidase | H2O + UDP-N-acetylmuramoyl-L-alanyl-D-gamma-glutamyl-meso-2,6-diaminopimelate-D-alanine => D-Alanine + UDP-N-acetylmuramoyl-L-alanyl-D-gamma-glutamyl-meso-2,6-diaminopimelate | cytosol | - | - | -
GlcNAc-anhMurNAc transport in via proton symport (periplasm) | N-Acetyl-D-glucosamine(anhydrous)N-Acetylmuramic acid [periplasm] + H+ [periplasm] => N-Acetyl-D-glucosamine(anhydrous)N-Acetylmuramic acid [cytosol] + H+ [cytosol] | several | - | WP_040575633.1 | -
N-Acetyl-D-glucosamine(anhydrous)N-Acetylmuramyl beta -1,4-N-acetylglucosaminidase | N-Acetyl-D-glucosamine(anhydrous)N-Acetylmuramic acid + H2O => N-Acetyl-D-glucosamine + 1,6-anhydrous-N-Acetylmuramate | cytosol | - | WP_017838988.1 or WP_017842095.1 or WP_017842108.1 | -
N-acetylglucosamine kinase | N-Acetyl-D-glucosamine + ATP => N-Acetyl-D-glucosamine 6-phosphate + ADP + H+ | cytosol | 2.7.1.59 | - | -
1,6-anhydrous-N-Acetylmuramate kinase | 1,6-anhydrous-N-Acetylmuramate + ATP + H2O => N-acetylmuramate 6-phosphate + ADP + H+ | cytosol | - | WP_017840968.1 | -
GlcNAc-anhMurNAc tetrapeptide transport in via proton symport (periplasm) | N-Acetyl-D-glucosamine(anhydrous)N-Acetylmuramyl-tetrapeptide [periplasm] + H+ [periplasm] => N-Acetyl-D-glucosamine(anhydrous)N-Acetylmuramyl-tetrapeptide [cytosol] + H+ [cytosol] | several | - | WP_040575633.1 | -
N-Acetyl-D-glucosamine(anhydrous)N-Acetylmuramyl-tetrapeptide amidase | N-Acetyl-D-glucosamine(anhydrous)N-Acetylmuramyl-tetrapeptide + H2O => L-alanine-D-glutamate-meso-2,6-diaminoheptanedioate-D-alanine + N-Acetyl-D-glucosamine(anhydrous)N-Acetylmuramic acid | cytosol | - | WP_014149994.1 | -
N-Acetyl-D-glucosamine(anhydrous)N-Acetylmuramyl-tetrapeptide beta -1,4-N-acetylglucosaminidase | N-Acetyl-D-glucosamine(anhydrous)N-Acetylmuramyl-tetrapeptide + H2O => N-Acetyl-D-glucosamine + 1,6-anhydrous-N-Acetylmuramyl-tetrapeptide | cytosol | - | WP_017838988.1 or WP_017842095.1 or WP_017842108.1 | -
Anhydrous-N-Acetylmuramyl-tetrapeptide amidase | 1,6-anhydrous-N-Acetylmuramyl-tetrapeptide + H2O => L-alanine-D-glutamate-meso-2,6-diaminoheptanedioate-D-alanine + 1,6-anhydrous-N-Acetylmuramate | cytosol | - | WP_014149994.1 | -
Murein D,D-endopeptidase (murein4px4p) (periplasm) | H2O + Two disacharide linked murein units, tetrapeptide corsslinked tetrapeptide (A2pm->D-ala) (middle of chain) => Two linked disacharide tetrapeptide murein units (uncrosslinked, middle of chain) | periplasm | - | WP_017839090.1 or WP_017839401.1 or WP_017841303.1 | -
Murein lytic transglycosylase (murein4p4p) (periplasm) | Two linked disacharide tetrapeptide murein units (uncrosslinked, middle of chain) => 2 N-Acetyl-D-glucosamine(anhydrous)N-Acetylmuramyl-tetrapeptide | periplasm | - | WP_017838708.1 or WP_017839566.1 or WP_017839699.1 or WP_017841840.1 or WP_017842422.1 or WP_017842432.1 | -
Murein L,D-endopeptidase (murein5px3p) (periplasm) | H2O + Two disacharide linked murein units, pentapeptide corsslinked tripeptide (A2pm->A2pm) (middle of chain) => Two linked disacharide pentapeptide and tripeptide murein units (uncrosslinked, middle of chain) | periplasm | - | WP_017840573.1 or WP_017840967.1 or WP_017840977.1 or WP_017842588.1 or WP_017842658.1 or WP_017842659.1 | -
Murein lytic transglycosylase (murein4p3p) (periplasm) | Two linked disacharide tetrapeptide and tripeptide murein units (uncrosslinked, middle of chain) => N-Acetyl-D-glucosamine(anhydrous)N-Acetylmuramyl-tripeptide + N-Acetyl-D-glucosamine(anhydrous)N-Acetylmuramyl-tetrapeptide | periplasm | - | WP_017838708.1 or WP_017839566.1 or WP_017839699.1 or WP_017841840.1 or WP_017842422.1 or WP_017842432.1 | -
N-Acetyl-D-glucosamine(anhydrous)N-Acetylmuramyl-tripeptide amidase (periplasm) | N-Acetyl-D-glucosamine(anhydrous)N-Acetylmuramyl-tripeptide + H2O => L-alanine-D-glutamate-meso-2,6-diaminoheptanedioate + N-Acetyl-D-glucosamine(anhydrous)N-Acetylmuramic acid | periplasm | - | WP_017839319.1 | -
Tripeptide (LalaDgluMdap) transport via ABC system (periplasm) | ATP [cytosol] + H2O [cytosol] + L-alanine-D-glutamate-meso-2,6-diaminoheptanedioate [periplasm] => L-alanine-D-glutamate-meso-2,6-diaminoheptanedioate [cytosol] + ADP [cytosol] + H+ [cytosol] + Phosphate [cytosol] | several | - | - | -
UDP-N-acetylmuramate:L-alanyl-gamma-D-glutamyl-meso-diaminopimelate ligase | L-alanine-D-glutamate-meso-2,6-diaminoheptanedioate + ATP + UDP-N-acetylmuramate => ADP + H+ + Phosphate + UDP-N-acetylmuramoyl-L-alanyl-D-gamma-glutamyl-meso-2,6-diaminopimelate | cytosol | - | WP_040575339.1 | -
GlcNAc-anhMurNAc tripeptide transport in via proton symport (periplasm) | N-Acetyl-D-glucosamine(anhydrous)N-Acetylmuramyl-tripeptide [periplasm] + H+ [periplasm] => N-Acetyl-D-glucosamine(anhydrous)N-Acetylmuramyl-tripeptide [cytosol] + H+ [cytosol] | several | - | WP_040575633.1 | -
N-Acetyl-D-glucosamine(anhydrous)N-Acetylmuramyl-tripeptide amidase | N-Acetyl-D-glucosamine(anhydrous)N-Acetylmuramyl-tripeptide + H2O => L-alanine-D-glutamate-meso-2,6-diaminoheptanedioate + N-Acetyl-D-glucosamine(anhydrous)N-Acetylmuramic acid | cytosol | - | WP_014149994.1 | -
N-Acetyl-D-glucosamine(anhydrous)N-Acetylmuramyl-tripeptide beta -1,4-N-acetylglucosaminidase | N-Acetyl-D-glucosamine(anhydrous)N-Acetylmuramyl-tripeptide + H2O => N-Acetyl-D-glucosamine + 1,6-anhydrous-N-Acetylmuramyl-tripeptide | cytosol | - | WP_017838988.1 or WP_017842095.1 or WP_017842108.1 | -
Anhydrous-N-Acetylmuramyl-tripeptide amidase | 1,6-anhydrous-N-Acetylmuramyl-tripeptide + H2O => L-alanine-D-glutamate-meso-2,6-diaminoheptanedioate + 1,6-anhydrous-N-Acetylmuramate | cytosol | - | WP_014149994.1 | -
Murein lytic transglycosylase (murein3p3p) (periplasm) | Two linked disacharide tripeptide murein units (uncrosslinked, middle of chain) => 2 N-Acetyl-D-glucosamine(anhydrous)N-Acetylmuramyl-tripeptide | periplasm | - | WP_017838708.1 or WP_017839566.1 or WP_017839699.1 or WP_017841840.1 or WP_017842422.1 or WP_017842432.1 | -

Subsystem: Murein Recycling